Organism: Ananas comosus
Source: MapMan bin assignment (PLAZA 5.0)

Glutamate family (43):
LOC109712280, LOC109714249, Aco001478, LOC109708857, LOC109715583, Aco014596, Aco018849, LOC109725373, Aco010178, LOC109716571, Aco002357, Aco001791, LOC109715550, Aco007091, Aco024028, LOC109722501, Aco031209, LOC109723268, Aco012143, LOC109724377, Aco012775, Aco028558, LOC109707302, Aco028299, Aco014563,
Aco002628, Aco015423, LOC109714454, LOC109719880, Aco027278, LOC109715805, LOC109708755, Aco022008, Aco016417, LOC109722189, LOC109716655, Aco028297, LOC109719503, Aco028298, LOC109712988, LOC109725374, Aco012831, Aco008081

Aspartate family (48):
LOC109712695, LOC109723452, LOC109718691, Aco026531, Aco002599, Aco007956, Aco003948, Aco003139, LOC109707576, LOC109711842, Aco011061, LOC109713954, LOC109726299, Aco012475, LOC109721379, LOC109727586, LOC109712789, Aco017091, Aco018139, Aco003655, LOC109725705, LOC109720973, Aco015074, Aco005201, Aco004163,
Aco004241, Aco004639, LOC109715281, LOC109712712, LOC109715180, Aco009214, Aco018320, Aco007558, Aco010503, Aco013611, LOC109710125, Aco001568, Aco000534, Aco019557, Aco013567, Aco019412, Aco004255, Aco027283, Aco013990, LOC109713497, Aco010617, Aco025579, LOC109723454

Pyruvate family (12):
Aco003655 Aco010617 Aco014810 LOC109707576 LOC109707740 LOC109713954 LOC109718691 LOC109720973 LOC109721334 LOC109726299 LOC109726530 LOC109726699

Serine family (12):
Aco000113, Aco003268, Aco003764, Aco011475, Aco011956, Aco022206, LOC109709651, LOC109715539, LOC109716982, LOC109721928, LOC109723013, LOC109724794

Shikimate family (41):
- Aco001389
- Aco001530
- Aco004125
- Aco004220
- Aco004410
- Aco007297
- Aco007769
- Aco008205
- Aco009030
- Aco010112
- Aco011216
- Aco013631
- Aco015298
- Aco016687
- Aco016879
- Aco016937
- Aco021000
- Aco021001
- Aco023613
- Aco025859
- Aco028001
- Aco029719
- LOC109706050 (phospho-2-dehydro-3-deoxyheptonate aldolase 2, chloroplastic-like)
- LOC109707692 (phospho-2-dehydro-3-deoxyheptonate aldolase 1, chloroplastic-like)
- LOC109709805 (bifunctional aspartate aminotransferase and glutamate/aspartate-prephenate aminotransferase-like)
- LOC109710853 (chorismate synthase, chloroplastic)
- LOC109712175 (shikimate kinase 2, chloroplastic-like)
- LOC109712241 (anthranilate synthase beta subunit 1, chloroplastic-like)
- LOC109713214 (chorismate mutase 3, chloroplastic-like)
- LOC109713325 (phospho-2-dehydro-3-deoxyheptonate aldolase 2, chloroplastic-like)
- LOC109714374 (anthranilate phosphoribosyltransferase, chloroplastic)
- LOC109714573 (arogenate dehydratase/prephenate dehydratase 2, chloroplastic-like)
- LOC109715789 (tryptophan synthase alpha chain-like)
- LOC109716643 (arogenate dehydrogenase 2, chloroplastic-like)
- LOC109718119 (indole-3-glycerol phosphate synthase, chloroplastic-like)
- LOC109719405 (anthranilate synthase alpha subunit 1, chloroplastic-like)
- LOC109721025 (phospho-2-dehydro-3-deoxyheptonate aldolase 2, chloroplastic-like)
- LOC109721642 (anthranilate synthase beta subunit 2, chloroplastic-like)
- LOC109723702 (shikimate kinase 3, chloroplastic)
- LOC109726000 (probable inactive shikimate kinase like 1, chloroplastic)
- LOC109729073 (3-dehydroquinate synthase, chloroplastic)

MapMan bin: Amino acid metabolism > biosynthesis
Identifier: 4.1
Parent bin: Amino acid metabolism
Child terms with annotated genes: Amino acid metabolism > biosynthesis > glutamate family (43); Amino acid metabolism > biosynthesis > aspartate family (48); Amino acid metabolism > biosynthesis > pyruvate family (12); Amino acid metabolism > biosynthesis > serine family (12); Amino acid metabolism > biosynthesis > shikimate family (41)
